Exchange and demand reactions in Albidovulum xiamenense CGMCC 1 10789
Subsystem of EMBL GEMs Albidovulum xiamenense CGMCC 1 10789, a genome-scale metabolic model of Albidovulum xiamenense CGMCC 1 10789. It holds 139 reactions.

Boundary reactions, extracellular space, both ways: (S)-Propane-1,2-diol; D-Glucose; H2O; 2',3'-Cyclic AMP; 2',3'-Cyclic CMP; 2',3'-Cyclic GMP; 2',3'-Cyclic UMP; H+; 2-Phosphoglycolate; 3,4-Dihydroxy-trans-cinnamate; L-Leucine; 3'-AMP; 3'-cmp; 3'-GMP; 3 Hydroxyphenylacetic acid; L-alanine-D-glutamate-meso-2,6-diaminoheptanedioate; 3'-UMP; 4-Hydroxybenzaldehyde; 4-Hydroxybenzoate; Chloride; Dextrin; L-Arabinose; Acetaldehyde; Acetate; Choline; Phosphate; Ammonium; L-Asparagine; Glycine; Cys-Gly; Maltose; N-Acetyl-D-glucosamine(anhydrous)N-Acetylmuramic acid; D Arabinose; Fe3+; L-Lysine; Ornithine; L-Aspartate; Arsenite; Arsenate; Potassium; L-Proline; Methanol; Butanol; Butyrate (n-C4:0); Benzaldehyde; Benzoate; Calcium; Catechol; Choline sulfate; Citrate; Magnesium; Mn2+; Co2+; Zinc; Succinate; Formate; Oxalate; CO2; Cu2+; Cu+; O2; L-Glutamate; Diacetyl; Decanoate (n-C10:0); Dimethyl sulfide; Dimethyl sulfoxide; Deoxyribose; D-Serine; 1-deoxy-D-xylulose; Ethanolamine; Ethanol; H2; Fe2+; Enterochelin; Fe-enterobactin; Ferulate; D-Fructose; L-Fucose; Sn-Glycero-3-phosphoethanolamine; L-Galactonate; D-Galactonate; D Galactarate; D-Galactarate; Galactitol; Reduced glutathione; D-Glucuronate; Glycine betaine; Glycerol; Guanine; Hydrogen sulfide; L-Histidine; 4-Hydroxyphenylacetate; Hypoxanthine; Hexanoate (n-C6:0); Taurine; L-Isoleucine; KDO(2)-lipid IV(A); Lactose; D-Malate; Maltoheptaose; Melibiose; L-Methionine; Molybdate; Undecaprenyl diphosphate; Nicotinamide; Nitrite; Nitrate; Octanoate (n-C8:0); Phenylacetic acid; Propionate (n-C3:0); L-Prolinylglycine; Putrescine; Pyruvate; Sulfate; L-Tyrosine; L-Valine; Raffinose; Spermidine; Urea; D-Ribose; L-Rhamnose; Salmochelin-S4-Fe-III; Salmochelin-S4; D-Sorbitol; Sulfur; L-tartrate; Toluene; Trehalose; Thiosulfate; Undecaprenyl phosphate; Vanillate; Xanthine; D-Xylose.
Boundary reactions, cytosol, leaves the system: 4-Hydroxy-benzyl alcohol; 5'-deoxyribose; Bis-molybdopterin guanine dinucleotide; Heme O; Lipoate (protein bound); Siroheme.